Organism: Methylobacillus flagellatus KT. Proteins placed by automatic annotation (unreviewed entries).

Sub-pathway: phenylpyruvate from prephenate
Step 1 of 1: prephenate dehydratase (EC 4.2.1.51); chorismate mutase (EC 5.4.99.5). Genes: Mfla_1686 (Q1H0N3)
  prephenate + H(+) = 3-phenylpyruvate + CO2 + H2O [RHEA:21648]
  chorismate = prephenate [RHEA:13897]

Pathway: L-phenylalanine biosynthesis (amino-acid biosynthesis) in Methylobacillus flagellatus KT.
